L-valine biosynthesis in Celeribacter persicus

Class: Amino-acid biosynthesis. Proteins placed by automatic annotation (unreviewed entries).

Sub-pathway: L-valine from pyruvate
Step 1 of 4: acetolactate synthase (EC 2.2.1.6). Genes: C8N42_11351 (A0A2T5HBF8), C8N42_11352 (A0A2T5HBG4)
  2 pyruvate + H(+) = (2S)-2-acetolactate + CO2 [RHEA:25249]
Step 2 of 4: ketol-acid reductoisomerase (NADP(+)) (EC 1.1.1.86); ketol-acid reductoisomerase [NAD(P)(+)] (EC 1.1.1.383). Genes: ilvC (C8N42_106108, A0A2T5HM17)
  (2R)-2,3-dihydroxy-3-methylbutanoate + NADP(+) = (2S)-2-acetolactate + NADPH + H(+) [RHEA:22068]
  (2R,3R)-2,3-dihydroxy-3-methylpentanoate + NADP(+) = (S)-2-ethyl-2-hydroxy-3-oxobutanoate + NADPH + H(+) [RHEA:13493]
Step 3 of 4: dihydroxy-acid dehydratase (EC 4.2.1.9). Genes: ilvD (C8N42_11036, A0A2T5HF13)
  (2R,3R)-2,3-dihydroxy-3-methylpentanoate = (S)-3-methyl-2-oxopentanoate + H2O [RHEA:27694]
  (2R)-2,3-dihydroxy-3-methylbutanoate = 3-methyl-2-oxobutanoate + H2O [RHEA:24809]
Step 4 of 4: branched-chain-amino-acid transaminase (EC 2.6.1.42). Genes: ilvE (C8N42_11012, A0A2T5HEX8)
  L-isoleucine + 2-oxoglutarate = (S)-3-methyl-2-oxopentanoate + L-glutamate [RHEA:24801]
  L-leucine + 2-oxoglutarate = 4-methyl-2-oxopentanoate + L-glutamate [RHEA:18321]
  L-valine + 2-oxoglutarate = 3-methyl-2-oxobutanoate + L-glutamate [RHEA:24813]
